Protein biosynthesis > ribosome biogenesis > large ribosomal subunit (LSU) > LSU proteome > component RPL36
Olea europaea, MapMan bin assignment (PLAZA 5.0)

Identifier: 17.1.2.1.37
Parent bin: Protein biosynthesis > ribosome biogenesis > large ribosomal subunit (LSU) > LSU proteome

Genes assigned to this bin (7):
- Oeu056272.1
- Oeu004101.1
- Oeu045393.1
- Oeu055225.1
- Oeu061651.1
- Oeu055207.1
- Oeu028432.1
